D-ribose degradation in Nocardioides anomalus

Class: Carbohydrate metabolism. Proteins placed by automatic annotation (unreviewed entries).

Sub-pathway: D-ribose 5-phosphate from beta-D-ribopyranose
Step 2 of 2: ribokinase (EC 2.7.1.15). Genes: rbsK (G5V58_11710, A0A6G6WDM2)
  D-ribose + ATP = D-ribose 5-phosphate + ADP + H(+) [RHEA:13697]
